Organism: Digitaria exilis
Source: MapMan bin assignment (PLAZA 5.0)

Head module (26):
Dexi1A01G0007560, Dexi1B01G0006870, Dexi1B01G0007390, Dexi2A01G0025960, Dexi2B01G0017730, Dexi2B01G0024570, Dexi3A01G0011970, Dexi3A01G0035390, Dexi3B01G0012110, Dexi3B01G0037290, Dexi4A01G0008210, Dexi4B01G0008560, Dexi5A01G0007860, Dexi5A01G0009990, Dexi5B01G0008360, Dexi5B01G0010310, Dexi7A01G0004580, Dexi7B01G0005470, Dexi9A01G0015430, Dexi9A01G0027220, Dexi9A01G0027310, Dexi9B01G0013070, Dexi9B01G0026260, Dexi9B01G0026340, DexiUA01G0003320,
MED20

Middle module (13):
Dexi7B01G0022500, Dexi6B01G0002810, Dexi1B01G0017560, Dexi2B01G0022640, Dexi9B01G0006580, DexiUA01G0018370, Dexi6A01G0002890, Dexi4A01G0015500, Dexi9B01G0027610, Dexi2A01G0023990, Dexi1A01G0018950, Dexi4B01G0015420, Dexi9A01G0028730

Tail module (23):
Dexi1A01G0026520 Dexi1B01G0025310 Dexi2A01G0007240 Dexi2A01G0013910 Dexi2A01G0037030 Dexi2B01G0006680 Dexi2B01G0012950 Dexi2B01G0035840 Dexi3A01G0007700 Dexi3A01G0026600 Dexi3B01G0007680 Dexi3B01G0027450 Dexi5A01G0011940 Dexi5A01G0011950 Dexi5B01G0012280 Dexi6A01G0011110 Dexi6A01G0021620 Dexi6B01G0009200 Dexi6B01G0020620 Dexi7B01G0001230 Dexi7B01G0001240 Dexi9A01G0019320 Dexi9B01G0018830

Regulatory kinase module (10):
Dexi2A01G0022400, Dexi2B01G0020920, Dexi5A01G0034370, Dexi5B01G0034440, Dexi9A01G0027630, Dexi9A01G0049040, Dexi9A01G0049680, Dexi9B01G0026550, Dexi9B01G0048490, Dexi9B01G0049210

Other components (4):
Dexi2A01G0014600, Dexi2B01G0013580, Dexi3A01G0023860, Dexi3B01G0024560

MapMan bin: RNA biosynthesis > RNA polymerase II-dependent transcription > transcription co-activation > MEDIATOR complex
Identifier: 15.3.4.4
Parent bin: RNA biosynthesis > RNA polymerase II-dependent transcription > transcription co-activation
Child terms with annotated genes: RNA biosynthesis > RNA polymerase II-dependent transcription > transcription co-activation > MEDIATOR complex > head module (26); RNA biosynthesis > RNA polymerase II-dependent transcription > transcription co-activation > MEDIATOR complex > middle module (13); RNA biosynthesis > RNA polymerase II-dependent transcription > transcription co-activation > MEDIATOR complex > tail module (23); RNA biosynthesis > RNA polymerase II-dependent transcription > transcription co-activation > MEDIATOR complex > regulatory kinase module (10); RNA biosynthesis > RNA polymerase II-dependent transcription > transcription co-activation > MEDIATOR complex > other components (4)
